Methane metabolism - Lignipirellula cremea
KEGG pathway lcre00680
Organism: Lignipirellula cremea (Prokaryotes > Bacteria > Planctomycetota > Lignipirellula)
The steps and any description are KEGG's general ones. This genome's genes are matched to them by orthology.
Class: Metabolism > Energy metabolism

## Formaldehyde assimilation, serine pathway (module M00346, partly present)
Step 1: Glycine => L-Serine. 5,10-Methylenetetrahydrofolate + Glycine + H2O <=> Tetrahydrofolate + L-Serine (R00945, EC 2.1.2.1). Catalysed by glycine hydroxymethyltransferase: glyA (Pla8534_47970).
Step 2: L-Serine => Hydroxypyruvate. L-Serine + Glyoxylate <=> Hydroxypyruvate + Glycine (R00588, EC 2.6.1.45). Catalysed by alanine-glyoxylate transaminase / serine-glyoxylate transaminase / serine-pyruvate transaminase: pucG (Pla8534_60110).
Step 3: Hydroxypyruvate => D-Glycerate. Reaction R01388. No gene is listed for this step.
Step 4: D-Glycerate => 2-Phospho-D-glycerate. D-Glycerate + ATP <=> 2-Phospho-D-glycerate + ADP (R08572, EC 2.7.1.165). Catalysed by glycerate 2-kinase: ttuD (Pla8534_60850).
Step 5: 2-Phospho-D-glycerate <=> Phosphoenolpyruvate. 2-Phospho-D-glycerate <=> Phosphoenolpyruvate + H2O (R00658, EC 4.2.1.11). Catalysed by enolase 1/2/3: eno (Pla8534_41190).
Step 6: Phosphoenolpyruvate => Oxaloacetate. Orthophosphate + Oxaloacetate <=> H2O + Phosphoenolpyruvate + CO2 (R00345, EC 4.1.1.31). Catalysed by phosphoenolpyruvate carboxylase: ppc (Pla8534_02650).
Step 7: Oxaloacetate => (S)-Malate. (S)-Malate + NAD+ <=> Oxaloacetate + NADH + H+ (R00342, EC 1.1.1.37). Catalysed by malate dehydrogenase: mdh (Pla8534_31190).
Step 8: (S)-Malate => L-Malyl-CoA. Reaction R01256. No gene is listed for this step.
Step 9: L-Malyl-CoA => Glyoxylate. Reaction R00473. No gene is listed for this step.
Step 10: Glyoxylate => Glycine. Reaction R00588 (pucG), as in step 2 of module M00346.

## Methanofuran biosynthesis (module M00935, partly present)
Step 1: D-Glyceraldehyde 3-phosphate => (5-Formylfuran-3-yl)methyl phosphate. (5-Formylfuran-3-yl)methyl phosphate + Orthophosphate + 2 H2O <=> 2 D-Glyceraldehyde 3-phosphate (R10935, EC 4.2.3.153). Catalysed by (5-formylfuran-3-yl)methyl phosphate synthase: Pla8534_59160.
Step 2: (5-Formylfuran-3-yl)methyl phosphate => [5-(Aminomethyl)furan-3-yl]methyl phosphate. Reaction R11038. No gene is listed for this step.
Step 3: [5-(Aminomethyl)furan-3-yl]methyl phosphate => [5-(Aminomethyl)furan-3-yl]methyl diphosphate. [5-(Aminomethyl)furan-3-yl]methyl phosphate + ATP <=> [5-(Aminomethyl)furan-3-yl]methyl diphosphate + ADP (R11039, EC 2.7.4.31). Catalysed by 5-(aminomethyl)-3-furanmethanol phosphate kinase: Pla8534_39470.
Step 4: New starting compound: L-Tyrosine => Tyramine. Reaction R00736. No gene is listed for this step.
Step 5: Tyramine => gamma-Glutamyltyramine. ATP + Tyramine + L-Glutamate <=> ADP + Orthophosphate + gamma-Glutamyltyramine (R10902, EC 6.3.4.24). Catalysed by tyramine---L-glutamate ligase: Pla8534_39490.
Step 6: [5-(Aminomethyl)furan-3-yl]methyl diphosphate + gamma-Glutamyltyramine => (4-{4-[2-(gamma-L-Glutamylamino)ethyl]phenoxymethyl}furan-2-yl)methanamine. [5-(Aminomethyl)furan-3-yl]methyl diphosphate + gamma-Glutamyltyramine <=> (4-{4-[2-(gamma-L-Glutamylamino)ethyl]phenoxymethyl}furan-2-yl)methanamine + Diphosphate (R11040, EC 2.5.1.131). Catalysed by (4-(4-[2-(gamma-L-glutamylamino)ethyl]phenoxymethyl)furan-2-yl)methanamine synthase: Pla8534_39480.

## Serine biosynthesis, glycerate-3P => serine (module M00020, partly present)
Step 1: 3-Phospho-D-glycerate => 3-Phosphonooxypyruvate. 3-Phospho-D-glycerate + NAD+ <=> 3-Phosphonooxypyruvate + NADH + H+ (R01513, EC 1.1.1.95). Catalysed by D-3-phosphoglycerate dehydrogenase / 2-oxoglutarate reductase: serA_1 (Pla8534_14470), serA_2 (Pla8534_20610).
Step 2: 3-Phosphonooxypyruvate => O-Phospho-L-serine. O-Phospho-L-serine + 2-Oxoglutarate <=> 3-Phosphonooxypyruvate + L-Glutamate (R04173, EC 2.6.1.52). Catalysed by phosphoserine aminotransferase: serC (Pla8534_14480).
Step 3: O-Phospho-L-serine => L-Serine. Reaction R00582. No gene is listed for this step.

## Formaldehyde assimilation, xylulose monophosphate pathway (module M00344, partly present)
Step 1: Formaldehyde => Glycerone. Reaction R01440. No gene is listed for this step.
Step 2: Glycerone => Glycerone phosphate. Reaction R01011. No gene is listed for this step.
Step 3: Glycerone phosphate <=> D-Fructose 1,6-bisphosphate. D-Fructose 1,6-bisphosphate <=> Glycerone phosphate + D-Glyceraldehyde 3-phosphate (R01068, EC 4.1.2.13). Catalysed by fructose-bisphosphate aldolase, class I: Pla8534_68480; fructose-bisphosphate aldolase, class II: fbaA (Pla8534_59820).
Step 4: D-Fructose 1,6-bisphosphate => D-Fructose 6-phosphate. D-Fructose 1,6-bisphosphate + H2O <=> D-Fructose 6-phosphate + Orthophosphate (R00762, EC 3.1.3.11). Catalysed by fructose-1,6-bisphosphatase I: fbp (Pla8534_52860).

## Further reactions
* CO2 => Formylmethanofuran. Formylmethanofuran + 2 Oxidized ferredoxin + H2O <=> Methanofuran + 2 Reduced ferredoxin + CO2 + 2 H+ (R03015, EC 1.2.7.12). Catalysed by formylmethanofuran dehydrogenase subunit A: fhcA_1 (Pla8534_30090), fhcA_2 (Pla8534_57260); formylmethanofuran dehydrogenase subunit B: fhcB (Pla8534_56570); formylmethanofuran dehydrogenase subunit C: fhcC_1 (Pla8534_30080), fhcC_2 (Pla8534_50960); formylmethanofuran dehydrogenase subunit D: Pla8534_30120.
* Formylmethanofuran => 5-Formyl-5,6,7,8-tetrahydromethanopterin. Formylmethanofuran + 5,6,7,8-Tetrahydromethanopterin <=> Methanofuran + 5-Formyl-5,6,7,8-tetrahydromethanopterin (R03390, EC 2.3.1.101). Catalysed by formylmethanofuran--tetrahydromethanopterin N-formyltransferase: fhcD (Pla8534_21150).
* 5-Formyl-5,6,7,8-tetrahydromethanopterin <=> 5,10-Methenyltetrahydromethanopterin. 5,10-Methenyltetrahydromethanopterin + H2O <=> 5-Formyl-5,6,7,8-tetrahydromethanopterin + H+ (R03464, EC 3.5.4.27). Catalysed by methenyltetrahydromethanopterin cyclohydrolase: mch (Pla8534_46610).
* Acetate <=> Acetyl phosphate. ATP + Acetate <=> ADP + Acetyl phosphate (R00315, EC 2.7.2.1). Catalysed by acetate kinase: ackA (Pla8534_09000), pduW (Pla8534_68510).
* Acetate <=> Acetyl-CoA. ATP + Acetate + CoA <=> AMP + Diphosphate + Acetyl-CoA (R00235, EC 6.2.1.1). Catalysed by acetyl-CoA synthetase: acsA (Pla8534_20080).
* (2R)-O-Phospho-3-sulfolactate => (2R)-3-Sulfolactate. (2R)-O-Phospho-3-sulfolactate + H2O <=> (2R)-3-Sulfolactate + Orthophosphate (R05789, EC 3.1.3.71). Catalysed by 2-phosphosulfolactate phosphatase: comB (Pla8534_42300).
* (2R)-3-Sulfolactate => 3-Sulfopyruvate. (2R)-3-Sulfolactate + NAD+ <=> 3-Sulfopyruvate + NADH + H+ (R07136, EC 1.1.1.337, 1.1.1.37). Catalysed by malate dehydrogenase: mdh; L-2-hydroxycarboxylate dehydrogenase (NAD+): yjmC (Pla8534_16970).
* D-Fructose 6-phosphate => D-Fructose 1,6-bisphosphate. ATP + D-Fructose 6-phosphate <=> ADP + D-Fructose 1,6-bisphosphate (R00756, EC 2.7.1.11). Catalysed by 6-phosphofructokinase 1: pfkA_3 (Pla8534_67940); ATP-dependent phosphofructokinase / diphosphate-dependent phosphofructokinase: pfkA_1 (Pla8534_09290), pfkA1_1 (Pla8534_11360), pfkA_2 (Pla8534_11970), pfp (Pla8534_25780), pfkA1_2 (Pla8534_28360).
* L-Serine => 5,10-Methylenetetrahydromethanopterin. L-Serine + 5,6,7,8-Tetrahydromethanopterin <=> 5,10-Methylenetetrahydromethanopterin + Glycine + H2O (R09099, EC 2.1.2.1). Catalysed by glycine hydroxymethyltransferase: glyA.
* 5,10-Methylenetetrahydromethanopterin => 5,10-Methenyltetrahydromethanopterin. 5,10-Methylenetetrahydromethanopterin + NADP+ <=> 5,10-Methenyltetrahydromethanopterin + NADPH (R08059, EC 1.5.1.-). Catalysed by methylenetetrahydrofolate/methylenetetrahydromethanopterin dehydrogenase (NADP+): mtdA (Pla8534_42860).
* 2-Phospho-D-glycerate <=> 3-Phospho-D-glycerate (R01518, EC 5.4.2.12). Catalysed by 2,3-bisphosphoglycerate-independent phosphoglycerate mutase: Pla8534_47760, Pla8534_63590.
* Formylmethanofuran => Formate. Formylmethanofuran + H2O <=> Formate + Methanofuran (R08060, EC 1.2.7.12). Catalysed by formylmethanofuran dehydrogenase subunit A: fhcA_1, fhcA_2; formylmethanofuran dehydrogenase subunit B: fhcB; formylmethanofuran dehydrogenase subunit C: fhcC_1, fhcC_2; formylmethanofuran dehydrogenase subunit D: Pla8534_30120.
* 5,6,7,8-Tetrahydromethanopterin + Formaldehyde => 5,10-Methylenetetrahydromethanopterin. 5,6,7,8-Tetrahydromethanopterin + Formaldehyde <=> 5,10-Methylenetetrahydromethanopterin + H2O (R08058, EC 4.2.1.147). Catalysed by 5,6,7,8-tetrahydromethanopterin hydro-lyase: fae (Pla8534_42870).
